A KEGG organism pathway
Organism: Anser brachyrhynchus (Pink-footed goose)
Projected from a reference pathway through KEGG orthologs, so not all of it need apply to this organism.
Only part of this genome's gene assignments is listed here.

## Reactions
  (Xyl)1 (Ser)1 => (Gal)1 (Xyl)1 (Ser)1. UDP-D-galactose + G00154 <=> UDP + G00155 (R05926, EC 2.4.1.133). Catalysed by xylosylprotein 4-beta-galactosyltransferase: B4GALT7 (308177878).
  (Gal)2 (GlcA)1 (GlcNAc)1 (Xyl)1 (Ser)1 => (Gal)2 (GlcA)2 (GlcNAc)1 (Xyl)1 (Ser)1. UDP-D-glucuronate + G00162 <=> UDP + G00163 (R05935, EC 2.4.1.225). Catalysed by glucuronyl/N-acetylglucosaminyl transferase EXT2: EXT2 (308196083).
  G00164 + UDP-D-glucuronate <=> G00165 + UDP (R10138, EC 2.4.1.225). Catalysed by glucuronyl/N-acetylglucosaminyl transferase EXT2: EXT2.
  G00165 + UDP-N-acetyl-D-glucosamine <=> G13062 + UDP (R10139, EC 2.4.1.224). Catalysed by glucuronyl/N-acetylglucosaminyl transferase EXT2: EXT2.

## Other genes on the map
  GLCE (308200814): heparosan-N-sulfate-glucuronate 5-epimerase [K01793; EC 5.1.3.17]
  LOC308179824 (308179824): [heparan sulfate]-glucosamine 3-sulfotransferase 3 [K07809; EC 2.8.2.30]
  LOC308180136 (308180136): [heparan sulfate]-glucosamine 3-sulfotransferase 3 [K07809; EC 2.8.2.30]

Name of this pathway: Glycosaminoglycan biosynthesis - heparan sulfate / heparin - Anser brachyrhynchus (Pink-footed goose)
KEGG pathway abrc00534
Class: Metabolism > Glycan biosynthesis and metabolism

Heparan sulfate (HS) and heparin (Hep) are glycosaminoglycans with repeating disaccharide units that consist of alternating residues of alpha-D-glucosamine (GlcN) and uronic acid, the latter being either beta-D-glucuronic acid (GlcA) or alpha-L-iduronic acid (IdoA). In these sugar residues, sulfation modification may be performed at various positions. Structural studies show that Hep possesses a higher degree of sulfation than HS. The biosynthesis of HS/Hep occurs with the addition of the first GlcNAc residue by EXTL3 glycosyltransferase after completion of tetrasaccharide linkage region attached to serine residue of a core protein. The chain polymeraization is then catalyzed by EXT1 and EXT2 transferases. As the chain polymerizes, HS/Hep undergoes a series of modification reactions including N-deacetylation, N-sulfation, epimerization, and subsequently O-sulfation. As final products of biosynthesis, HS is present in the form of hepran sulfate proteoglycan (HSPG) whereas Hep exists as a sugar chain without a core protein. The proteoglycan families with HS, as well as CS (chondroitin sulfate), DS (dermatan sulfate), and KS (keratan sulfate), are composed of two main types depending on the subcellular locations: cell membrane and extracellular matrix. HS/Hep has been shown to bind to a variety of molecules, such as growth factors, chemokines, morphogens, and extracellular matrix components.

## Modules complete in this genome
  Glycosaminoglycan biosynthesis, heparan sulfate backbone (M00059)
